A KEGG organism pathway
Organism: Brevibacillus formosus (Prokaryotes > Bacteria > Bacilli > Brevibacillus)
Genes are placed on KEGG's reference pathway by orthology. The organism may not use every step.

## Reaction sequence 1 (genes listed for only part of it)
Step 1: Acetyl-CoA + Oxaloacetate <=> Citrate. Citrate + CoA <=> Acetyl-CoA + H2O + Oxaloacetate (R00351, EC 2.3.3.1, 2.3.3.5). Catalysed by citrate synthase: BP422_27685; 2-methylcitrate synthase: BP422_02080.
Step 2: Citrate <=> Isocitrate. Citrate <=> cis-Aconitate + H2O (R01325, EC 4.2.1.3). Catalysed by aconitate hydratase A / 2-methylisocitrate dehydratase: BP422_16760. Then: Isocitrate <=> cis-Aconitate + H2O (R01900, EC 4.2.1.3). Catalysed by aconitate hydratase A / 2-methylisocitrate dehydratase: BP422_16760. Alternatively: Citrate <=> Isocitrate (R01324, EC 4.2.1.3). Catalysed by aconitate hydratase A / 2-methylisocitrate dehydratase: BP422_16760.
Step 3: Isocitrate => 2-Oxoglutarate. Isocitrate + NADP+ <=> Oxalosuccinate + NADPH + H+ (R01899, EC 1.1.1.42). Catalysed by isocitrate dehydrogenase: BP422_02085. Then: Oxalosuccinate <=> 2-Oxoglutarate + CO2 (R00268, EC 1.1.1.42). Catalysed by isocitrate dehydrogenase: BP422_02085. Alternatively: Isocitrate + NADP+ <=> 2-Oxoglutarate + CO2 + NADPH + H+ (R00267, EC 1.1.1.42). Catalysed by isocitrate dehydrogenase: BP422_02085.
Step 4: 2-Oxoglutarate + Enzyme N6-(lipoyl)lysine => [Dihydrolipoyllysine-residue succinyltransferase] S-succinyldihydrolipoyllysine. Reaction R00621 then R03316 or R01700. No gene is listed for this step.
Step 5: [Dihydrolipoyllysine-residue succinyltransferase] S-succinyldihydrolipoyllysine <=> Succinyl-CoA + Enzyme N6-(dihydrolipoyl)lysine. Reaction R02570. No gene is listed for this step.
Step 6: Enzyme N6-(dihydrolipoyl)lysine <=> Enzyme N6-(lipoyl)lysine. Enzyme N6-(dihydrolipoyl)lysine + NAD+ <=> Enzyme N6-(lipoyl)lysine + NADH + H+ (R07618, EC 1.8.1.4). Catalysed by dihydrolipoyl dehydrogenase: BP422_07045, BP422_09040, BP422_11595, BP422_21710.
Alternative to steps 4-5: 2-Oxoglutarate <=> Succinyl-CoA. 2 Reduced ferredoxin + Succinyl-CoA + CO2 + 2 H+ <=> 2 Oxidized ferredoxin + 2-Oxoglutarate + CoA (R01197, EC 1.2.7.11, 1.2.7.3). Catalysed by 2-oxoglutarate/2-oxoacid ferredoxin oxidoreductase subunit alpha: BP422_12350; 2-oxoglutarate/2-oxoacid ferredoxin oxidoreductase subunit beta: BP422_12345.
Step 7: Succinyl-CoA <=> Succinate. ATP + Succinate + CoA <=> ADP + Orthophosphate + Succinyl-CoA (R00405, EC 6.2.1.5). Catalysed by succinyl-CoA synthetase alpha subunit: BP422_12855; succinyl-CoA synthetase beta subunit: BP422_12860. Alternatively: Succinyl-CoA + Acetate <=> Acetyl-CoA + Succinate (R10343, EC 2.8.3.18). Catalysed by succinyl-CoA:acetate CoA-transferase: BP422_27375.
Step 8: Succinate <=> Fumarate. Quinone + Succinate <=> Hydroquinone + Fumarate (R02164, EC 1.3.5.1). Catalysed by succinate dehydrogenase flavoprotein subunit: BP422_03595; succinate dehydrogenase iron-sulfur subunit: BP422_03600; succinate dehydrogenase cytochrome b subunit: BP422_03590.
Step 9: Fumarate <=> (S)-Malate. (S)-Malate <=> Fumarate + H2O (R01082, EC 4.2.1.2). Catalysed by fumarate hydratase, class I: BP422_05990; fumarate hydratase, class II: BP422_23960.
Step 10: (S)-Malate => Oxaloacetate. (S)-Malate + NAD+ <=> Oxaloacetate + NADH + H+ (R00342, EC 1.1.1.37). Catalysed by malate dehydrogenase: BP422_02090, BP422_23670. Alternatively: (S)-Malate + Quinone <=> Oxaloacetate + Hydroquinone (R00361, EC 1.1.5.4). Catalysed by malate dehydrogenase (quinone): BP422_24765.

## Reaction sequence 2
Step 1: Pyruvate + Thiamin diphosphate => 2-(alpha-Hydroxyethyl)thiamine diphosphate. Pyruvate + Thiamin diphosphate <=> 2-(alpha-Hydroxyethyl)thiamine diphosphate + CO2 (R00014, EC 1.2.4.1). Catalysed by pyruvate dehydrogenase E1 component subunit alpha: BP422_11610; pyruvate dehydrogenase E1 component subunit beta: BP422_11605.
Step 2: 2-(alpha-Hydroxyethyl)thiamine diphosphate + Enzyme N6-(lipoyl)lysine <=> [Dihydrolipoyllysine-residue acetyltransferase] S-acetyldihydrolipoyllysine + Thiamin diphosphate (R03270, EC 1.2.4.1). Catalysed by pyruvate dehydrogenase E1 component subunit alpha: BP422_11610; pyruvate dehydrogenase E1 component subunit beta: BP422_11605.
Step 3: [Dihydrolipoyllysine-residue acetyltransferase] S-acetyldihydrolipoyllysine <=> Acetyl-CoA + Enzyme N6-(dihydrolipoyl)lysine. Acetyl-CoA + Enzyme N6-(dihydrolipoyl)lysine <=> CoA + [Dihydrolipoyllysine-residue acetyltransferase] S-acetyldihydrolipoyllysine (R02569, EC 2.3.1.12). Catalysed by pyruvate dehydrogenase E2 component (dihydrolipoyllysine-residue acetyltransferase): BP422_11600, BP422_21715.
Alternative to steps 1-3: Pyruvate => Acetyl-CoA. Pyruvate + CoA + NAD+ <=> Acetyl-CoA + CO2 + NADH + H+ (R00209, EC 1.2.1.104). Catalysed by pyruvate dehydrogenase E1 component subunit alpha: BP422_11610; pyruvate dehydrogenase E1 component subunit beta: BP422_11605; dihydrolipoyl dehydrogenase: BP422_07045, BP422_09040, BP422_11595, BP422_21710; pyruvate dehydrogenase E2 component (dihydrolipoyllysine-residue acetyltransferase): BP422_11600, BP422_21715. Alternatively: 2 Reduced ferredoxin + Acetyl-CoA + CO2 + 2 H+ <=> 2 Oxidized ferredoxin + Pyruvate + CoA (R01196, EC 1.2.7.11). Catalysed by 2-oxoglutarate/2-oxoacid ferredoxin oxidoreductase subunit alpha: BP422_12350; 2-oxoglutarate/2-oxoacid ferredoxin oxidoreductase subunit beta: BP422_12345.
Step 4: Enzyme N6-(dihydrolipoyl)lysine <=> Enzyme N6-(lipoyl)lysine. Reaction R07618 (BP422_07045, BP422_09040, BP422_11595, BP422_21710), as in step 6 of reaction sequence 1.

## Further reactions
Oxaloacetate => Phosphoenolpyruvate. ATP + Oxaloacetate <=> ADP + Phosphoenolpyruvate + CO2 (R00341, EC 4.1.1.49). Catalysed by phosphoenolpyruvate carboxykinase (ATP): BP422_20125.
Pyruvate => Oxaloacetate. ATP + Pyruvate + HCO3- <=> ADP + Orthophosphate + Oxaloacetate (R00344, EC 6.4.1.1). Catalysed by pyruvate carboxylase: BP422_16190.

## Compounds on the reference map, across all species
Pyruvate; Acetyl-CoA; 2-Oxoglutarate; Oxaloacetate; Succinate; Thiamin diphosphate; Phosphoenolpyruvate; Succinyl-CoA; Fumarate; (S)-Malate; Citrate; Isocitrate; cis-Aconitate; 2-(alpha-Hydroxyethyl)thiamine diphosphate; Oxalosuccinate; 3-Carboxy-1-hydroxypropyl-ThPP; Enzyme N6-(lipoyl)lysine; Enzyme N6-(dihydrolipoyl)lysine; [Dihydrolipoyllysine-residue succinyltransferase] S-succinyldihydrolipoyllysine; [Dihydrolipoyllysine-residue acetyltransferase] S-acetyldihydrolipoyllysine

This pathway is Citrate cycle (TCA cycle) - Brevibacillus formosus.
KEGG pathway bfm00020
Class: Metabolism > Carbohydrate metabolism

The citrate cycle (TCA cycle, Krebs cycle) is an important aerobic pathway for the final steps of the oxidation of carbohydrates and fatty acids. The cycle starts with acetyl-CoA, the activated form of acetate, derived from glycolysis and pyruvate oxidation for carbohydrates and from beta oxidation of fatty acids. The two-carbon acetyl group in acetyl-CoA is transferred to the four-carbon compound of oxaloacetate to form the six-carbon compound of citrate. In a series of reactions two carbons in citrate are oxidized to CO2 and the reaction pathway supplies NADH for use in the oxidative phosphorylation and other metabolic processes. The pathway also supplies important precursor metabolites including 2-oxoglutarate. At the end of the cycle the remaining four-carbon part is transformed back to oxaloacetate. According to the genome sequence data, many organisms seem to lack genes for the full cycle, but contain genes for specific segments.

## Modules complete in this genome
Citrate cycle, first carbon oxidation, oxaloacetate => 2-oxoglutarate (M00010)
Citrate cycle, second carbon oxidation, 2-oxoglutarate => oxaloacetate (M00011)
Gluconeogenesis, oxaloacetate => fructose-6P (M00003)
Citrate cycle (TCA cycle, Krebs cycle) (M00009)
Pyruvate oxidation, pyruvate => acetyl-CoA (M00307)

## Related pathways
Glycolysis / Gluconeogenesis; Ascorbate and aldarate metabolism; Fatty acid biosynthesis; Fatty acid degradation; Oxidative phosphorylation; Arginine biosynthesis; Alanine, aspartate and glutamate metabolism; Valine, leucine and isoleucine degradation; Tyrosine metabolism; D-Amino acid metabolism; Glyoxylate and dicarboxylate metabolism
